Pathway: Carotenoid biosynthesis - Cronobacter dublinensis
KEGG pathway cdm00906
Organism: Cronobacter dublinensis (Prokaryotes > Bacteria > Enterobacteria > Cronobacter)
Derived from the reference map by orthology, which does not show that the pathway is active here.
Class: Metabolism > Metabolism of terpenoids and polyketides

## Lycopene biosynthesis, geranylgeranyl-PP => lycopene (module M00097, complete in this genome)
1) Geranylgeranyl diphosphate => Prephytoene diphosphate. 2 Geranylgeranyl diphosphate <=> Diphosphate + Prephytoene diphosphate (R02065, EC 2.5.1.32). Catalysed by 15-cis-phytoene synthase: AFK67_17400.
2) Prephytoene diphosphate => 15-cis-Phytoene. Prephytoene diphosphate <=> Diphosphate + 15-cis-Phytoene (R04218, EC 2.5.1.32). Catalysed by 15-cis-phytoene synthase: AFK67_17400.
3) 15-cis-Phytoene => 15,9'-dicis-Phytofluene. Reaction R09653. No gene is listed for this step.
4) 15,9'-dicis-Phytofluene => 9,15,9'-tricis-zeta-Carotene. Reaction R09654. No gene is listed for this step.
5) 9,15,9'-tricis-zeta-Carotene => 9,9'-dicis-zeta-Carotene. Reaction R09655. No gene is listed for this step.
6) 9,9'-dicis-zeta-Carotene => 7,9,9'-tricis-Neurosporene. Reaction R09656. No gene is listed for this step.
7) 7,9,9'-tricis-Neurosporene => 7,9,7',9'-tetracis-Lycopene. Reaction R09658. No gene is listed for this step.
8) 7,9,7',9'-tetracis-Lycopene => Lycopene. Reaction R07512. No gene is listed for this step.
9) From the product of step 2: 15-cis-Phytoene => all-trans-Phytofluene. 15-cis-Phytoene + Acceptor <=> all-trans-Phytofluene + Reduced acceptor (R09692, EC 1.3.99.28, 1.3.99.29, 1.3.99.31). Catalysed by phytoene desaturase: AFK67_17395.
10) all-trans-Phytofluene => all-trans-zeta-Carotene. all-trans-Phytofluene + Acceptor <=> all-trans-zeta-Carotene + Reduced acceptor (R04787, EC 1.3.99.28, 1.3.99.29, 1.3.99.31). Catalysed by phytoene desaturase: AFK67_17395.
11) all-trans-zeta-Carotene => all-trans-Neurosporene. all-trans-zeta-Carotene + Reduced acceptor + Oxygen <=> all-trans-Neurosporene + 2 H2O + Acceptor (R04798, EC 1.3.99.26, 1.3.99.28, 1.3.99.31). Catalysed by phytoene desaturase: AFK67_17395.
12) all-trans-Neurosporene => Lycopene. all-trans-Neurosporene + Reduced acceptor + Oxygen <=> Lycopene + Acceptor + 2 H2O (R04800, EC 1.3.99.26, 1.3.99.31). Catalysed by phytoene desaturase: AFK67_17395.

## Zeaxanthin biosynthesis, lycopene => beta-carotene => zeaxanthin (module M01045, partly present)
1) Lycopene <=> gamma-Carotene (R05341, EC 5.5.1.19). Catalysed by lycopene beta-cyclase: AFK67_17390.
2) gamma-Carotene <=> beta-Carotene (R03824, EC 5.5.1.19). Catalysed by lycopene beta-cyclase: AFK67_17390.
3) beta-Carotene => beta-Cryptoxanthin. Reaction R07558. No gene is listed for this step.
4) beta-Cryptoxanthin => Zeaxanthin. Reaction R07559. No gene is listed for this step.

## Further reactions
delta-Carotene <=> alpha-Carotene (R06962, EC 5.5.1.19). Catalysed by lycopene beta-cyclase: AFK67_17390.
Prephytoene diphosphate => 15-cis-Phytoene. Prephytoene diphosphate <=> all-trans-Phytoene + Diphosphate (R07270, EC 2.5.1.32). Catalysed by 15-cis-phytoene synthase: AFK67_17400.
all-trans-Neurosporene <=> beta-Zeacarotene (R04801, EC 5.5.1.19). Catalysed by lycopene beta-cyclase: AFK67_17390.
beta-Zeacarotene <=> 7,8-Dihydro-beta-carotene (R07856, EC 5.5.1.19). Catalysed by lycopene beta-cyclase: AFK67_17390.
Zeaxanthin => Zeaxanthin diglucoside. Zeaxanthin + 2 UDP-glucose <=> Zeaxanthin diglucoside + 2 UDP (R07574, EC 2.4.1.276). Catalysed by zeaxanthin glucosyltransferase: AFK67_17385.

## Modules complete in this genome
Lycopene biosynthesis, geranylgeranyl-PP => lycopene (M00097)
